Fatty acid degradation - Capsicum annuum (peppers)
KEGG pathway cann00071
Organism: Capsicum annuum (peppers) (Eukaryotes > Plants > Eudicots > Nightshade family)
Genes are placed on KEGG's reference pathway by orthology. The organism may not use every step.
Class: Metabolism > Lipid metabolism

[beta-Oxidation (module M00087, complete in this genome)]
1. Palmitoyl-CoA => trans-Hexadec-2-enoyl-CoA. Palmitoyl-CoA + FAD <=> trans-Hexadec-2-enoyl-CoA + FADH2 (R01279, EC 1.3.3.6, 1.3.8.7). Catalysed by acyl-CoA oxidase: 107867684, 107850447, 107845290, 107843433, 107845997; acyl-CoA dehydrogenase: 107870225.
2. trans-Hexadec-2-enoyl-CoA <=> (S)-3-Hydroxyhexadecanoyl-CoA. (S)-3-Hydroxyhexadecanoyl-CoA <=> trans-Hexadec-2-enoyl-CoA + H2O (R04738, EC 4.2.1.17). Catalysed by enoyl-CoA hydratase: 107879181; enoyl-CoA hydratase/3-hydroxyacyl-CoA dehydrogenase: 107839143, 107879966, 107855140, 107850556, 107841025.
3. (S)-3-Hydroxyhexadecanoyl-CoA <=> 3-Oxopalmitoyl-CoA. (S)-3-Hydroxyhexadecanoyl-CoA + NAD+ <=> 3-Oxopalmitoyl-CoA + NADH + H+ (R04737, EC 1.1.1.211, 1.1.1.35). Catalysed by enoyl-CoA hydratase/3-hydroxyacyl-CoA dehydrogenase: 107839143, 107879966, 107855140, 107850556, 107841025.
4. 3-Oxopalmitoyl-CoA <=> Tetradecanoyl-CoA + Acetyl-CoA. Tetradecanoyl-CoA + Acetyl-CoA <=> CoA + 3-Oxopalmitoyl-CoA (R03991, EC 2.3.1.16). Catalysed by acetyl-CoA acyltransferase 1: 107863083, 107864515, 107842456.
5. Tetradecanoyl-CoA => trans-Tetradec-2-enoyl-CoA. Tetradecanoyl-CoA + FAD <=> trans-Tetradec-2-enoyl-CoA + FADH2 (R03990, EC 1.3.3.6, 1.3.8.7). Catalysed by acyl-CoA oxidase: 107867684, 107850447, 107845290, 107843433, 107845997; acyl-CoA dehydrogenase: 107870225.
6. trans-Tetradec-2-enoyl-CoA <=> (S)-3-Hydroxytetradecanoyl-CoA. (S)-3-Hydroxytetradecanoyl-CoA <=> trans-Tetradec-2-enoyl-CoA + H2O (R04740, EC 4.2.1.17). Catalysed by enoyl-CoA hydratase: 107879181; enoyl-CoA hydratase/3-hydroxyacyl-CoA dehydrogenase: 107839143, 107879966, 107855140, 107850556, 107841025.
7. (S)-3-Hydroxytetradecanoyl-CoA <=> 3-Oxotetradecanoyl-CoA. (S)-3-Hydroxytetradecanoyl-CoA + NAD+ <=> 3-Oxotetradecanoyl-CoA + NADH (R04739, EC 1.1.1.211, 1.1.1.35). Catalysed by enoyl-CoA hydratase/3-hydroxyacyl-CoA dehydrogenase: 107839143, 107879966, 107855140, 107850556, 107841025.
8. 3-Oxotetradecanoyl-CoA <=> Lauroyl-CoA + Acetyl-CoA. Lauroyl-CoA + Acetyl-CoA <=> CoA + 3-Oxotetradecanoyl-CoA (R03858, EC 2.3.1.16). Catalysed by acetyl-CoA acyltransferase 1: 107863083, 107864515, 107842456.
9. Lauroyl-CoA => 2-trans-Dodecenoyl-CoA. Lauroyl-CoA + FAD <=> 2-trans-Dodecenoyl-CoA + FADH2 (R03857, EC 1.3.3.6, 1.3.8.7). Catalysed by acyl-CoA oxidase: 107867684, 107850447, 107845290, 107843433, 107845997; acyl-CoA dehydrogenase: 107870225.
10. 2-trans-Dodecenoyl-CoA <=> (S)-3-Hydroxydodecanoyl-CoA. (S)-3-Hydroxydodecanoyl-CoA <=> 2-trans-Dodecenoyl-CoA + H2O (R04170, EC 4.2.1.17). Catalysed by enoyl-CoA hydratase: 107879181; enoyl-CoA hydratase/3-hydroxyacyl-CoA dehydrogenase: 107839143, 107879966, 107855140, 107850556, 107841025.
11. (S)-3-Hydroxydodecanoyl-CoA <=> 3-Oxododecanoyl-CoA. (S)-3-Hydroxydodecanoyl-CoA + NAD+ <=> 3-Oxododecanoyl-CoA + NADH + H+ (R04741, EC 1.1.1.211, 1.1.1.35). Catalysed by enoyl-CoA hydratase/3-hydroxyacyl-CoA dehydrogenase: 107839143, 107879966, 107855140, 107850556, 107841025.
12. 3-Oxododecanoyl-CoA <=> Decanoyl-CoA + Acetyl-CoA. Decanoyl-CoA + Acetyl-CoA <=> CoA + 3-Oxododecanoyl-CoA (R04742, EC 2.3.1.16). Catalysed by acetyl-CoA acyltransferase 1: 107863083, 107864515, 107842456.
13. Decanoyl-CoA => trans-Dec-2-enoyl-CoA. Decanoyl-CoA + FAD <=> trans-Dec-2-enoyl-CoA + FADH2 (R04754, EC 1.3.3.6, 1.3.8.7). Catalysed by acyl-CoA oxidase: 107867684, 107850447, 107845290, 107843433, 107845997; acyl-CoA dehydrogenase: 107870225.
14. trans-Dec-2-enoyl-CoA <=> (S)-Hydroxydecanoyl-CoA. (S)-Hydroxydecanoyl-CoA <=> trans-Dec-2-enoyl-CoA + H2O (R04744, EC 4.2.1.17). Catalysed by enoyl-CoA hydratase: 107879181; enoyl-CoA hydratase/3-hydroxyacyl-CoA dehydrogenase: 107839143, 107879966, 107855140, 107850556, 107841025.
15. (S)-Hydroxydecanoyl-CoA <=> 3-Oxodecanoyl-CoA. (S)-Hydroxydecanoyl-CoA + NAD+ <=> 3-Oxodecanoyl-CoA + NADH + H+ (R04743, EC 1.1.1.211, 1.1.1.35). Catalysed by enoyl-CoA hydratase/3-hydroxyacyl-CoA dehydrogenase: 107839143, 107879966, 107855140, 107850556, 107841025.
16. 3-Oxodecanoyl-CoA <=> Octanoyl-CoA + Acetyl-CoA. Octanoyl-CoA + Acetyl-CoA <=> CoA + 3-Oxodecanoyl-CoA (R03778, EC 2.3.1.16). Catalysed by acetyl-CoA acyltransferase 1: 107863083, 107864515, 107842456.
17. Octanoyl-CoA => trans-Oct-2-enoyl-CoA. Octanoyl-CoA + FAD <=> trans-Oct-2-enoyl-CoA + FADH2 (R03777, EC 1.3.3.6, 1.3.8.7). Catalysed by acyl-CoA oxidase: 107867684, 107850447, 107845290, 107843433, 107845997; acyl-CoA dehydrogenase: 107870225.
18. trans-Oct-2-enoyl-CoA <=> (S)-3-Hydroxyoctanoyl-CoA. (S)-3-Hydroxyoctanoyl-CoA <=> trans-Oct-2-enoyl-CoA + H2O (R04746, EC 4.2.1.17). Catalysed by enoyl-CoA hydratase: 107879181; enoyl-CoA hydratase/3-hydroxyacyl-CoA dehydrogenase: 107839143, 107879966, 107855140, 107850556, 107841025.
19. (S)-3-Hydroxyoctanoyl-CoA <=> 3-Oxooctanoyl-CoA. (S)-3-Hydroxyoctanoyl-CoA + NAD+ <=> 3-Oxooctanoyl-CoA + NADH + H+ (R04745, EC 1.1.1.211, 1.1.1.35). Catalysed by enoyl-CoA hydratase/3-hydroxyacyl-CoA dehydrogenase: 107839143, 107879966, 107855140, 107850556, 107841025.
20. 3-Oxooctanoyl-CoA <=> Hexanoyl-CoA + Acetyl-CoA. Hexanoyl-CoA + Acetyl-CoA <=> CoA + 3-Oxooctanoyl-CoA (R04747, EC 2.3.1.16). Catalysed by acetyl-CoA acyltransferase 1: 107863083, 107864515, 107842456.
21. Hexanoyl-CoA => trans-Hex-2-enoyl-CoA. Hexanoyl-CoA + FAD <=> trans-Hex-2-enoyl-CoA + FADH2 (R04751, EC 1.3.3.6, 1.3.8.7). Catalysed by acyl-CoA oxidase: 107867684, 107850447, 107845290, 107843433, 107845997; acyl-CoA dehydrogenase: 107870225.
22. trans-Hex-2-enoyl-CoA <=> (S)-Hydroxyhexanoyl-CoA. (S)-Hydroxyhexanoyl-CoA <=> trans-Hex-2-enoyl-CoA + H2O (R04749, EC 4.2.1.17). Catalysed by enoyl-CoA hydratase: 107879181; enoyl-CoA hydratase/3-hydroxyacyl-CoA dehydrogenase: 107839143, 107879966, 107855140, 107850556, 107841025.
23. (S)-Hydroxyhexanoyl-CoA <=> 3-Oxohexanoyl-CoA. (S)-Hydroxyhexanoyl-CoA + NAD+ <=> 3-Oxohexanoyl-CoA + NADH + H+ (R04748, EC 1.1.1.211, 1.1.1.35). Catalysed by enoyl-CoA hydratase/3-hydroxyacyl-CoA dehydrogenase: 107839143, 107879966, 107855140, 107850556, 107841025.
24. 3-Oxohexanoyl-CoA <=> Butanoyl-CoA + Acetyl-CoA. Acetyl-CoA + Butanoyl-CoA <=> CoA + 3-Oxohexanoyl-CoA (R01177, EC 2.3.1.16, 2.3.1.9). Catalysed by acetyl-CoA C-acetyltransferase: 107870097, 107878086, 124885390; acetyl-CoA acyltransferase 1: 107863083, 107864515, 107842456.
25. Butanoyl-CoA => Crotonoyl-CoA. Butanoyl-CoA + FAD <=> FADH2 + Crotonoyl-CoA (R01175, EC 1.3.3.6, 1.3.8.7). Catalysed by acyl-CoA oxidase: 107867684, 107850447, 107845290, 107843433, 107845997; acyl-CoA dehydrogenase: 107870225.
26. Crotonoyl-CoA <=> (S)-3-Hydroxybutanoyl-CoA. (S)-3-Hydroxybutanoyl-CoA <=> Crotonoyl-CoA + H2O (R03026, EC 4.2.1.17). Catalysed by enoyl-CoA hydratase: 107879181; enoyl-CoA hydratase/3-hydroxyacyl-CoA dehydrogenase: 107839143, 107879966, 107855140, 107850556, 107841025.
27. (S)-3-Hydroxybutanoyl-CoA <=> Acetoacetyl-CoA. (S)-3-Hydroxybutanoyl-CoA + NAD+ <=> Acetoacetyl-CoA + NADH + H+ (R01975, EC 1.1.1.35). Catalysed by enoyl-CoA hydratase/3-hydroxyacyl-CoA dehydrogenase: 107839143, 107879966, 107855140, 107850556, 107841025.
28. Acetoacetyl-CoA <=> Acetyl-CoA. 2 Acetyl-CoA <=> CoA + Acetoacetyl-CoA (R00238, EC 2.3.1.16, 2.3.1.9). Catalysed by acetyl-CoA C-acetyltransferase: 107870097, 107878086, 124885390; acetyl-CoA acyltransferase 1: 107863083, 107864515, 107842456.

[Further reactions]
  Hexadecanoic acid <=> Palmitoyl-CoA. ATP + Hexadecanoic acid + CoA <=> AMP + Palmitoyl-CoA + Diphosphate (R01280, EC 6.2.1.3). Catalysed by long-chain-fatty-acid---CoA ligase: 107840375, 107851776, 107864341, 107868016, 107854884, 107864092, 107840372, 107840373, 107878096, 107839318, 107855307, 107840916.
  cis,cis-3,6-Dodecadienoyl-CoA <=> trans,cis-Lauro-2,6-dienoyl-CoA (R04756, EC 5.3.3.8). Catalysed by Delta3-Delta2-enoyl-CoA isomerase: 107846946, 107873202, 107873287.
  Primary alcohol <=> Aldehyde. Primary alcohol + NAD+ <=> Aldehyde + NADH + H+ (R00623, EC 1.1.1.1). Catalysed by S-(hydroxymethyl)glutathione dehydrogenase / alcohol dehydrogenase: 107866810, 107867453, 107850388, 107842457, 107847267; alcohol dehydrogenase class-P: 107867711, 107869625, 107873027.
  Aldehyde <=> Fatty acid. Aldehyde + NAD+ + H2O <=> Fatty acid + NADH + H+ (R00631, EC 1.2.1.3). Catalysed by aldehyde dehydrogenase (NAD+): 107860628, 107862407, 107848079, 107859921, 107873002; aldehyde dehydrogenase family 7 member A1: 107861672.
  Fatty acid => omega-Hydroxy fatty acid. Fatty acid + Oxygen + [Reduced NADPH---hemoprotein reductase] <=> omega-Hydroxy fatty acid + [Oxidized NADPH---hemoprotein reductase] + H2O (R01348, EC 1.14.14.80). Catalysed by long-chain fatty acid omega-monooxygenase: 107852712, 107848605, 107874613; long-chain fatty acid omega-monooxygenase: 107878194.

[Modules complete in this genome]
  beta-Oxidation, acyl-CoA synthesis (M00086)
  beta-Oxidation (M00087)
